Organism: Prunus mume
Source: PlantRegMap
Method: promoter scan with the factor's binding motif, no further support

Genes with the motif in their promoter (496):
LOC103332406, LOC103327202, LOC103325066, LOC103340410, LOC103331434, LOC103318724, LOC103336352, LOC107881374, LOC103342701, LOC107880096, LOC103338050, LOC103342374, LOC103327727, LOC103334282, LOC107880312, LOC107881406, LOC103318924, LOC103327555, LOC103319093, LOC103325272, LOC103331609, LOC103327625, LOC103324529, LOC103342000, LOC103339939,
LOC103343062, LOC103341405, LOC103336084, LOC103340416, LOC103323981, LOC103333194, LOC103334020, LOC103334129, LOC103330038, LOC107881363, LOC103333493, LOC103319959, LOC103330133, LOC103324404, LOC103329619, LOC103334418, LOC103334462, LOC103325850, LOC103341021, LOC103329668, LOC103329413, LOC103343625, LOC103337781, LOC107880380, LOC103323781,
LOC103343963, LOC103336313, LOC103333386, LOC103337524, LOC103325538, LOC107881555, LOC103342013, LOC103341056, LOC103341330, LOC103327373, LOC103333567, LOC103337304, TRNAV-AAC, LOC103325888, LOC103328898, LOC103327551, LOC103338610, LOC103327382, LOC103328842, LOC103328101, LOC103338208, LOC103320330, LOC103323892, LOC103343174, LOC103340162,
LOC103336436, LOC103323707, LOC103332117, LOC103320425, LOC103333876, LOC107880460, LOC103327937, LOC103330962, LOC103330778, LOC103343104, LOC103335314, LOC103330826, LOC103323162, LOC103336455, LOC103320342, LOC103341029, LOC103344654, LOC103340946, LOC103340045, LOC103330824, LOC103343807, LOC103318970, LOC103318906, LOC103342462, LOC103328712,
LOC103323042, LOC103337246, LOC103332265, LOC103340428, LOC103322540, LOC103335860, LOC103323541, LOC103335648, LOC103318612, LOC103318645, LOC103320802, LOC103337694, LOC103333102, LOC103333658, LOC103335162, LOC103319972, LOC103337492, LOC103342254, LOC103333419, LOC103332373, LOC103323087, LOC103339936, LOC103327357, LOC103330887, LOC103332938,
LOC103327826, LOC103324680, LOC103341688, LOC103320350, LOC103332717, LOC103337557, LOC103334209, LOC107881377, LOC103342685, LOC103328631, LOC103325829, LOC103331246, LOC103336756, LOC103336656, LOC103341558, LOC103335663, LOC103338599, LOC103329576, LOC103322545, LOC103334708, LOC103335180, LOC103340660, LOC103338419, LOC103334495, TRNAK-CUU,
LOC103318685, LOC103331289, LOC103320862, LOC107881473, LOC103322107, LOC103334347, LOC103330753, LOC103337408, LOC103343517, LOC103322923, LOC103333362, LOC103342017, LOC103339211, LOC103336428, LOC103337135, LOC103340807, LOC103322981, LOC103319067, LOC103325158, LOC103339101, LOC103343060, LOC103335827, LOC103318674, LOC107881108, LOC103319855,
LOC103327098, LOC103319107, LOC103318972, LOC103324679, LOC103335842, LOC103334736, LOC103325883, LOC103343575, LOC103334800, LOC103322386, LOC103333678, LOC103336945, LOC103336031, LOC103326982, LOC103326415, LOC103333626, LOC103319919, LOC103341609, LOC103329229, LOC103333169, LOC103336373, LOC103344204, LOC103341272, LOC103324179, LOC103320820,
LOC103330538, LOC103319385, LOC103320353, LOC103335254, LOC103333121, LOC103335987, LOC103342837, LOC103329251, LOC103323897, LOC103337244, LOC103321684, LOC103342865, LOC103337348, LOC103318829, LOC103329624, LOC103341165, LOC103330761, LOC103322252, LOC103340986, LOC103321920, LOC103328181, LOC103326274, LOC107881337, LOC103331342, LOC107880310,
LOC103342681, LOC103338334, LOC103328141, LOC103343324, LOC103320379, LOC103326152, LOC103322271, LOC103320589, LOC103322382, LOC103322119, LOC103325965, LOC103324279, LOC103321914, LOC103323179, LOC103329845, LOC103323093, LOC103332239, LOC103327043, LOC103340425, LOC103342152, LOC103326890, LOC103331749, LOC103321094, LOC103343767, LOC103331058,
LOC107880468, LOC103339181, LOC107880414, LOC103344156, LOC103320313, LOC103321851, LOC103318784, LOC103325434, LOC103320869, LOC103322099, LOC103329733, LOC103328980, LOC103323232, LOC103330162, LOC103325972, LOC103331637, LOC103339178, LOC103331486, LOC103328942, LOC103324797, LOC103333849, LOC103327080, LOC103326012, LOC103329143, LOC103333318,
LOC103333890, LOC103334382, LOC103325861, LOC103330253, LOC103320839, LOC103337769, LOC103320675, LOC103332520, LOC107880332, LOC103328331, LOC103327164, LOC103319269, LOC103334181, LOC103333300, LOC103337964, LOC103343133, LOC103339794, LOC103329988, LOC103336339, LOC103334816, LOC103333133, LOC103319169, LOC103341146, LOC103343040, LOC103326885,
LOC103333685, LOC103341971, LOC103332046, LOC107880503, LOC103323718, LOC103325026, LOC103334979, LOC103342053, LOC103337175, LOC103325199, LOC103336810, LOC103325146, LOC103325222, LOC103330875, LOC103340802, LOC103325059, LOC103337677, LOC103340257, LOC103340904, LOC103342842, LOC103325479, LOC103341463, LOC103327229, LOC103326959, LOC103334238,
LOC103335828, LOC103326671, LOC103324067, LOC103337668, LOC103322205, LOC103323724, LOC103336496, LOC103332109, LOC103322886, LOC103336003, LOC103330867, LOC103332228, LOC103336082, LOC103341502, LOC103338665, LOC107880774, LOC103343938, LOC103341745, LOC103322244, LOC103331225, LOC103336312, LOC103326256, LOC103334114, LOC103342345, LOC103335270,
LOC103335940, LOC103326816, LOC107881553, LOC103338571, LOC103321896, LOC103324419, LOC103335810, LOC103323680, LOC103332825, LOC103326687, LOC103333270, LOC103322465, LOC103340559, LOC103328357, LOC103343162, LOC103324551, LOC103322385, LOC103325164, LOC103319923, LOC103338027, LOC103328605, LOC103337983, LOC103320167, LOC103340644, LOC103321992,
LOC103341545, LOC103335841, LOC103327356, LOC103336130, LOC103333079, LOC103332404, LOC103339608, LOC103326752, LOC103332827, LOC103331845, LOC103319442, LOC103342099, LOC103323984, LOC103335653, LOC103343245, LOC103339945, LOC103334015, LOC103325997, LOC103319158, LOC103328292, LOC103326642, LOC107880150, LOC103336383, LOC103328548, LOC103335276,
LOC107880810, LOC103328610, LOC107880124, LOC103335741, LOC103335979, LOC103333392, LOC103322164, LOC103336253, LOC103332953, LOC103333776, LOC103332510, LOC103325430, LOC103332893, LOC103318735, LOC103329675, LOC103344150, LOC103339802, LOC103344557, LOC103337139, LOC103332670, LOC103336894, LOC103323262, LOC103344279, LOC103321196, LOC103333552,
LOC103325068, LOC103328556, LOC103329735, LOC103335676, LOC107880804, LOC103333935, LOC103333398, LOC103336583, LOC103324534, LOC103341894, LOC103332865, LOC103322303, LOC103334712, LOC103322462, LOC103339602, LOC103336764, LOC107881212, LOC103318864, LOC103323814, LOC107881238, LOC103338238, LOC103329515, LOC103343337, LOC103332551, LOC103319403,
LOC103320008, LOC103335246, LOC103341177, LOC103318539, LOC103324414, LOC103318804, TRNAQ-UUG, LOC103326958, LOC103322448, LOC103331466, LOC103325488, LOC103336816, LOC103331782, LOC103333225, LOC107880900, LOC103337081, LOC103321346, LOC103334926, LOC103335830, LOC103329723, LOC103329064, LOC103342483, LOC103330756, LOC103343780, LOC103319474,
LOC103338263, LOC103331651, LOC103319330, LOC103339773, LOC103330572, LOC103320146, TRNAS-GCU, LOC103334423, LOC103319971, LOC103326795, LOC103338361, LOC103344233, LOC103329963, LOC103322142, LOC103318863, LOC103323100, LOC103322223, LOC103325080, LOC103337731, LOC103341541, LOC103333588

Regulon: LOC103339327 targets
Product: transcription factor bHLH130-like
